ecModel_batch_improved (Yeast-Species-GEMs, ec_Zygosaccharomyces_rouxii_GEM): Reactions with no subsystem (part 14 of 18)
Organism: Zygosaccharomyces rouxii
3297 reactions and 568 genes.

2586. Methanol diffusion (reversible)
   methanol [extracellular] → methanol [cytoplasm]
   Note: NOTES: added after the Biolog update (PR #149); rhea:34871;methyl alpha-D-glucopyranoside_C Source

2587. alpha-Methyl-D-glucoside transport via proton symport (reversible)
   H+ [cytoplasm] + methyl alpha-D-glucopyranoside [cytoplasm] → H+ [extracellular] + methyl alpha-D-glucopyranoside [extracellular]
   Note: NOTES: added after the Biolog update (PR #149); seed:rxn12524;methyl alpha-D-glucopyranoside_C Source

2588. alpha-Methyl-D-glucoside transport via proton symport
   H+ [extracellular] + methyl alpha-D-glucopyranoside [extracellular] → H+ [cytoplasm] + methyl alpha-D-glucopyranoside [cytoplasm]
   Note: NOTES: added after the Biolog update (PR #149); seed:rxn12524;methyl alpha-D-glucopyranoside_C Source

2589. glycerol-3-phosphate shuttle
   glycerol 3-phosphate [cytoplasm] → glycerol 3-phosphate [mitochondrion]

2590. glycerol 3-phosphate transport, mitochondrion-mitochondrial membrane
   glycerol 3-phosphate [mitochondrion] → glycerol 3-phosphate [mitochondrial membrane]

2591. glycerol 3-phosphate transport, mitochondrion-mitochondrial membrane (reversible)
   glycerol 3-phosphate [mitochondrial membrane] → glycerol 3-phosphate [mitochondrion]

2592. glycerol-3-phosphate shuttle (reversible)
   glycerol 3-phosphate [mitochondrion] → glycerol 3-phosphate [cytoplasm]

2593. glycerol 3-phosphate transport, cytoplasm-ER membrane
   glycerol 3-phosphate [cytoplasm] → glycerol 3-phosphate [endoplasmic reticulum membrane]

2594. glycerol 3-phosphate transport, cytoplasm-ER membrane (reversible)
   glycerol 3-phosphate [endoplasmic reticulum membrane] → glycerol 3-phosphate [cytoplasm]

2595. glycerol 3-phosphate transport, cytoplasm-lipid particle
   glycerol 3-phosphate [cytoplasm] → glycerol 3-phosphate [lipid particle]

2596. glycerol 3-phosphate transport, cytoplasm-lipid particle (reversible)
   glycerol 3-phosphate [lipid particle] → glycerol 3-phosphate [cytoplasm]

2597. hydroxymethylglutaryl-CoA transport
   3-hydroxy-3-methylglutaryl-CoA [cytoplasm] → 3-hydroxy-3-methylglutaryl-CoA [mitochondrion]

2598. hydroxymethylglutaryl-CoA transport (reversible)
   3-hydroxy-3-methylglutaryl-CoA [mitochondrion] → 3-hydroxy-3-methylglutaryl-CoA [cytoplasm]

2599. hypoxanthine transport
   hypoxanthine [extracellular] → hypoxanthine [cytoplasm]

2600. hypoxanthine transport (reversible)
   hypoxanthine [cytoplasm] → hypoxanthine [extracellular]

2601. indole-3-acetaldehyde transport
   indol-3-ylacetaldehyde [cytoplasm] → indol-3-ylacetaldehyde [mitochondrion]

2602. indole-3-acetaldehyde transport (reversible)
   indol-3-ylacetaldehyde [mitochondrion] → indol-3-ylacetaldehyde [cytoplasm]

2603. indole-3-acetaldehyde transport
   indol-3-ylacetaldehyde [cytoplasm] → indol-3-ylacetaldehyde [extracellular]

2604. indole-3-acetaldehyde transport (reversible)
   indol-3-ylacetaldehyde [extracellular] → indol-3-ylacetaldehyde [cytoplasm]

2605. indole-3-acetate transport
   indole-3-acetate [cytoplasm] → indole-3-acetate [mitochondrion]

2606. indole-3-acetate transport (reversible)
   indole-3-acetate [mitochondrion] → indole-3-acetate [cytoplasm]

2607. IPC transport
   inositol-P-ceramide A (C24) [Golgi] → inositol-P-ceramide A (C24) [endoplasmic reticulum]

2608. IPC transport (reversible)
   inositol-P-ceramide A (C24) [endoplasmic reticulum] → inositol-P-ceramide A (C24) [Golgi]

2609. IPC transport
   inositol-P-ceramide B (C24) [Golgi] → inositol-P-ceramide B (C24) [endoplasmic reticulum]

2610. IPC transport (reversible)
   inositol-P-ceramide B (C24) [endoplasmic reticulum] → inositol-P-ceramide B (C24) [Golgi]

2611. IPC transport
   inositol-P-ceramide B' (C24) [Golgi] → inositol-P-ceramide B' (C24) [endoplasmic reticulum]

2612. IPC transport (reversible)
   inositol-P-ceramide B' (C24) [endoplasmic reticulum] → inositol-P-ceramide B' (C24) [Golgi]

2613. IPC transport
   inositol-P-ceramide C (C24) [Golgi] → inositol-P-ceramide C (C24) [endoplasmic reticulum]

2614. IPC transport (reversible)
   inositol-P-ceramide C (C24) [endoplasmic reticulum] → inositol-P-ceramide C (C24) [Golgi]

2615. IPC transport
   inositol-P-ceramide D (C24) [Golgi] → inositol-P-ceramide D (C24) [endoplasmic reticulum]

2616. IPC transport (reversible)
   inositol-P-ceramide D (C24) [endoplasmic reticulum] → inositol-P-ceramide D (C24) [Golgi]

2617. IPC transport
   inositol-P-ceramide A (C26) [Golgi] → inositol-P-ceramide A (C26) [endoplasmic reticulum]

2618. IPC transport (reversible)
   inositol-P-ceramide A (C26) [endoplasmic reticulum] → inositol-P-ceramide A (C26) [Golgi]

2619. IPC transport
   inositol-P-ceramide B (C26) [Golgi] → inositol-P-ceramide B (C26) [endoplasmic reticulum]

2620. IPC transport (reversible)
   inositol-P-ceramide B (C26) [endoplasmic reticulum] → inositol-P-ceramide B (C26) [Golgi]

2621. IPC transport
   inositol-P-ceramide B' (C26) [Golgi] → inositol-P-ceramide B' (C26) [endoplasmic reticulum]

2622. IPC transport (reversible)
   inositol-P-ceramide B' (C26) [endoplasmic reticulum] → inositol-P-ceramide B' (C26) [Golgi]

2623. IPC transport
   inositol-P-ceramide C (C26) [Golgi] → inositol-P-ceramide C (C26) [endoplasmic reticulum]

2624. IPC transport (reversible)
   inositol-P-ceramide C (C26) [endoplasmic reticulum] → inositol-P-ceramide C (C26) [Golgi]

2625. IPC transport
   inositol-P-ceramide D (C26) [Golgi] → inositol-P-ceramide D (C26) [endoplasmic reticulum]

2626. IPC transport (reversible)
   inositol-P-ceramide D (C26) [endoplasmic reticulum] → inositol-P-ceramide D (C26) [Golgi]

2627. isoamyl alcohol transport
   isoamylol [cytoplasm] → isoamylol [extracellular]

2628. isoamyl alcohol transport (reversible)
   isoamylol [extracellular] → isoamylol [cytoplasm]

2629. isoamyl alcohol transport
   isoamylol [cytoplasm] → isoamylol [mitochondrion]

2630. isoamyl alcohol transport (reversible)
   isoamylol [mitochondrion] → isoamylol [cytoplasm]

2631. isobutyl alcohol transport
   isobutanol [cytoplasm] → isobutanol [extracellular]

2632. isobutyl alcohol transport (reversible)
   isobutanol [extracellular] → isobutanol [cytoplasm]

2633. isobutyl alcohol transport
   isobutanol [cytoplasm] → isobutanol [mitochondrion]

2634. isobutyl alcohol transport (reversible)
   isobutanol [mitochondrion] → isobutanol [cytoplasm]

2635. L-arabinitol transport
   L-arabinitol [extracellular] → L-arabinitol [cytoplasm]

2636. L-arabinitol:NAD+ 4-oxidoreductase (L-xylulose-forming), EC 1.1.1.12
   L-arabinitol + NAD → H+ + NADH + L-xylulose  (cytoplasm)
   Note: NOTES: added after the Biolog update (PR #149); rhea:16381;D-arabinose_C Source

2637. L-arabinitol transport (reversible)
   L-arabinitol [cytoplasm] → L-arabinitol [extracellular]

2638. L-arabinoase transport
   L-arabinose [extracellular] → L-arabinose [cytoplasm]
   Genes: ZYRO0G00286g or ZYRO0A06688g or ZYRO0D13310g

2639. L-arabinoase transport (reversible)
   L-arabinose [cytoplasm] → L-arabinose [extracellular]
   Genes: ZYRO0G00286g or ZYRO0A06688g or ZYRO0D13310g

2640. L-erythro-4-hydroxyglutamate transport
   erythro-4-hydroxy-L-glutamic acid [cytoplasm] → erythro-4-hydroxy-L-glutamic acid [mitochondrion]

2641. L-erythro-4-hydroxyglutamate transport (reversible)
   erythro-4-hydroxy-L-glutamic acid [mitochondrion] → erythro-4-hydroxy-L-glutamic acid [cytoplasm]

2642. L-erythro-4-hydroxyglutamate transport
   erythro-4-hydroxy-L-glutamic acid [cytoplasm] → erythro-4-hydroxy-L-glutamic acid [peroxisome]

2643. L-erythro-4-hydroxyglutamate transport (reversible)
   erythro-4-hydroxy-L-glutamic acid [peroxisome] → erythro-4-hydroxy-L-glutamic acid [cytoplasm]

2644. L-glutamate 5-semialdehyde dehydratase
   L-glutamic 5-semialdehyde → 1-pyrroline-5-carboxylate + H+ + H2O  (cytoplasm)

2645. L-glutamate 5-semialdehyde dehydratase (reversible)
   1-pyrroline-5-carboxylate + H+ + H2O → L-glutamic 5-semialdehyde  (cytoplasm)

2646. L-homoserine transport
   L-homoserine [extracellular] → L-homoserine [cytoplasm]

2647. L-homoserine transport (reversible)
   L-homoserine [cytoplasm] → L-homoserine [extracellular]

2648. L-sorbitol transport
   L-glucitol [extracellular] → L-glucitol [cytoplasm]
   Genes: ZYRO0G00286g or ZYRO0A06688g or ZYRO0D13310g

2649. L-sorbitol transport (reversible)
   L-glucitol [cytoplasm] → L-glucitol [extracellular]
   Genes: ZYRO0G00286g or ZYRO0A06688g or ZYRO0D13310g

2650. mannan transport
   mannan [cytoplasm] → mannan [endoplasmic reticulum]

2651. mannan transport (reversible)
   mannan [endoplasmic reticulum] → mannan [cytoplasm]

2652. palmitoyl-CoA transport
   palmitoyl-CoA [cytoplasm] → palmitoyl-CoA [endoplasmic reticulum]

2653. palmitoyl-CoA transport (reversible)
   palmitoyl-CoA [endoplasmic reticulum] → palmitoyl-CoA [cytoplasm]

2654. palmitoyl-CoA transport, cytoplasm-ER membrane
   palmitoyl-CoA [cytoplasm] → palmitoyl-CoA [endoplasmic reticulum membrane]

2655. palmitoyl-CoA transport, cytoplasm-ER membrane (reversible)
   palmitoyl-CoA [endoplasmic reticulum membrane] → palmitoyl-CoA [cytoplasm]

2656. palmitoyl-CoA transport, cytoplasm-lipid particle
   palmitoyl-CoA [cytoplasm] → palmitoyl-CoA [lipid particle]

2657. palmitoyl-CoA transport, cytoplasm-lipid particle (reversible)
   palmitoyl-CoA [lipid particle] → palmitoyl-CoA [cytoplasm]

2658. protoporphyrinogen IX transport
   protoporphyrinogen [cytoplasm] → protoporphyrinogen [mitochondrion]

2659. protoporphyrinogen IX transport (reversible)
   protoporphyrinogen [mitochondrion] → protoporphyrinogen [cytoplasm]

2660. PRPP transport
   PRPP [cytoplasm] → PRPP [mitochondrion]

2661. PRPP transport (reversible)
   PRPP [mitochondrion] → PRPP [cytoplasm]

2662. pyridoxamine kinase
   ATP + pyridoxamine → ADP + H+ + pyridoxamine 5'-phosphate  (cytoplasm)

2663. pyridoxamine phosphatase
   H2O + pyridoxamine 5'-phosphate → phosphate + pyridoxamine  (cytoplasm)

2664. squalene transport
   squalene [cytoplasm] → squalene [endoplasmic reticulum]

2665. squalene transport (reversible)
   squalene [endoplasmic reticulum] → squalene [cytoplasm]

2666. squalene-2,3-epoxide transport
   (S)-2,3-epoxysqualene [endoplasmic reticulum] → (S)-2,3-epoxysqualene [cytoplasm]

2667. squalene-2,3-epoxide transport (reversible)
   (S)-2,3-epoxysqualene [cytoplasm] → (S)-2,3-epoxysqualene [endoplasmic reticulum]

2668. thymidine kinase (ATP:thymidine)
   ATP + thymidine → ADP + dTMP + H+  (cytoplasm)

2669. thymidine transport
   thymidine [extracellular] → thymidine [cytoplasm]

2670. thymidine transport (reversible)
   thymidine [cytoplasm] → thymidine [extracellular]

2671. trehalose vacuolar transport
   trehalose [cytoplasm] → trehalose [vacuole]

2672. trehalose vacuolar transport (reversible)
   trehalose [vacuole] → trehalose [cytoplasm]

2673. tryptophol transport
   tryptophol [cytoplasm] → tryptophol [extracellular]

2674. tryptophol transport (reversible)
   tryptophol [extracellular] → tryptophol [cytoplasm]

2675. tryptophol transport
   tryptophol [cytoplasm] → tryptophol [mitochondrion]

2676. tryptophol transport (reversible)
   tryptophol [mitochondrion] → tryptophol [cytoplasm]

2677. xanthine transport
   9H-xanthine [extracellular] → 9H-xanthine [cytoplasm]

2678. xanthine transport (reversible)
   9H-xanthine [cytoplasm] → 9H-xanthine [extracellular]

2679. 14-demethyllanosterol transport
   14-demethyllanosterol [extracellular] → 14-demethyllanosterol [cytoplasm]

2680. 14-demethyllanosterol transport (reversible)
   14-demethyllanosterol [cytoplasm] → 14-demethyllanosterol [extracellular]

2681. butyrate (n-C4:0) transport
   butyrate [extracellular] → butyrate [cytoplasm]
   Genes: ZYRO0A01474g

2682. butyrate (n-C4:0) transport, cytoplasm-peroxisome
   butyrate [cytoplasm] → butyrate [peroxisome]

2683. butyrate (n-C4:0) transport, cytoplasm-peroxisome (reversible)
   butyrate [peroxisome] → butyrate [cytoplasm]

2684. butyrate (n-C4:0) transport (reversible)
   butyrate [cytoplasm] → butyrate [extracellular]
   Genes: ZYRO0A01474g

2685. hexanoate (n-C6:0) transport
   hexanoate [extracellular] → hexanoate [cytoplasm]
   Genes: ZYRO0A01474g

2686. hexanoate (n-C6:0) transport, cytoplasm-peroxisome
   hexanoate [cytoplasm] → hexanoate [peroxisome]

2687. hexanoate (n-C6:0) transport, cytoplasm-peroxisome (reversible)
   hexanoate [peroxisome] → hexanoate [cytoplasm]

2688. hexanoate (n-C6:0) transport (reversible)
   hexanoate [cytoplasm] → hexanoate [extracellular]
   Genes: ZYRO0A01474g

2689. lysoPC acyltransferase (1-16:0, 2-16:1), mitochondrial membrane
   1-acylglycerophosphocholine (16:0) + palmitoleoyl-CoA(4-) → phosphatidylcholine (1-16:0, 2-16:1) + CoA  (mitochondrial membrane)

2690. phosphatidylcholine (1-16:0, 2-16:1) transport, ER membrane-mitochondrial membrane (reversible)
   phosphatidylcholine (1-16:0, 2-16:1) [mitochondrial membrane] → phosphatidylcholine (1-16:0, 2-16:1) [endoplasmic reticulum membrane]

2691. phosphatidylcholine (1-16:0, 2-16:1) transport, ER membrane-lipid particle
   phosphatidylcholine (1-16:0, 2-16:1) [endoplasmic reticulum membrane] → phosphatidylcholine (1-16:0, 2-16:1) [lipid particle]

2692. phosphatidylcholine (1-16:0, 2-16:1) transport, ER membrane-lipid particle (reversible)
   phosphatidylcholine (1-16:0, 2-16:1) [lipid particle] → phosphatidylcholine (1-16:0, 2-16:1) [endoplasmic reticulum membrane]

2693. phosphatidylcholine (1-16:0, 2-16:1) transport, ER membrane-mitochondrial membrane
   phosphatidylcholine (1-16:0, 2-16:1) [endoplasmic reticulum membrane] → phosphatidylcholine (1-16:0, 2-16:1) [mitochondrial membrane]

2694. phosphatidylcholine (1-16:0, 2-16:1) transport, ER membrane-cell envelope
   phosphatidylcholine (1-16:0, 2-16:1) [endoplasmic reticulum membrane] → phosphatidylcholine (1-16:0, 2-16:1) [cell envelope]

2695. phosphatidylcholine (1-16:0, 2-16:1) transport, ER membrane-cell envelope (reversible)
   phosphatidylcholine (1-16:0, 2-16:1) [cell envelope] → phosphatidylcholine (1-16:0, 2-16:1) [endoplasmic reticulum membrane]

2696. lysoPC acyltransferase (1-16:0, 2-18:1), mitochondrial membrane
   1-acylglycerophosphocholine (16:0) + oleoyl-CoA → phosphatidylcholine (1-16:0, 2-18:1) + CoA  (mitochondrial membrane)

2697. phosphatidylcholine (1-16:0, 2-18:1) transport, ER membrane-mitochondrial membrane (reversible)
   phosphatidylcholine (1-16:0, 2-18:1) [mitochondrial membrane] → phosphatidylcholine (1-16:0, 2-18:1) [endoplasmic reticulum membrane]

2698. phosphatidylcholine (1-16:0, 2-18:1) transport, ER membrane-lipid particle
   phosphatidylcholine (1-16:0, 2-18:1) [endoplasmic reticulum membrane] → phosphatidylcholine (1-16:0, 2-18:1) [lipid particle]

2699. phosphatidylcholine (1-16:0, 2-18:1) transport, ER membrane-lipid particle (reversible)
   phosphatidylcholine (1-16:0, 2-18:1) [lipid particle] → phosphatidylcholine (1-16:0, 2-18:1) [endoplasmic reticulum membrane]

2700. phosphatidylcholine (1-16:0, 2-18:1) transport, ER membrane-mitochondrial membrane
   phosphatidylcholine (1-16:0, 2-18:1) [endoplasmic reticulum membrane] → phosphatidylcholine (1-16:0, 2-18:1) [mitochondrial membrane]

2701. phosphatidylcholine (1-16:0, 2-18:1) transport, ER membrane-cell envelope
   phosphatidylcholine (1-16:0, 2-18:1) [endoplasmic reticulum membrane] → phosphatidylcholine (1-16:0, 2-18:1) [cell envelope]

2702. phosphatidylcholine (1-16:0, 2-18:1) transport, ER membrane-cell envelope (reversible)
   phosphatidylcholine (1-16:0, 2-18:1) [cell envelope] → phosphatidylcholine (1-16:0, 2-18:1) [endoplasmic reticulum membrane]

2703. lysoPC acyltransferase (1-16:1, 2-16:1), mitochondrial membrane
   1-acylglycerophosphocholine (16:1) + palmitoleoyl-CoA(4-) → phosphatidylcholine (1-16:1, 2-16:1) + CoA  (mitochondrial membrane)

2704. phosphatidylcholine (1-16:1, 2-16:1) transport, ER membrane-mitochondrial membrane (reversible)
   phosphatidylcholine (1-16:1, 2-16:1) [mitochondrial membrane] → phosphatidylcholine (1-16:1, 2-16:1) [endoplasmic reticulum membrane]

2705. phosphatidylcholine (1-16:1, 2-16:1) transport, ER membrane-lipid particle
   phosphatidylcholine (1-16:1, 2-16:1) [endoplasmic reticulum membrane] → phosphatidylcholine (1-16:1, 2-16:1) [lipid particle]

2706. phosphatidylcholine (1-16:1, 2-16:1) transport, ER membrane-lipid particle (reversible)
   phosphatidylcholine (1-16:1, 2-16:1) [lipid particle] → phosphatidylcholine (1-16:1, 2-16:1) [endoplasmic reticulum membrane]

2707. phosphatidylcholine (1-16:1, 2-16:1) transport, ER membrane-mitochondrial membrane
   phosphatidylcholine (1-16:1, 2-16:1) [endoplasmic reticulum membrane] → phosphatidylcholine (1-16:1, 2-16:1) [mitochondrial membrane]

2708. phosphatidylcholine (1-16:1, 2-16:1) transport, ER membrane-cell envelope
   phosphatidylcholine (1-16:1, 2-16:1) [endoplasmic reticulum membrane] → phosphatidylcholine (1-16:1, 2-16:1) [cell envelope]

2709. phosphatidylcholine (1-16:1, 2-16:1) transport, ER membrane-cell envelope (reversible)
   phosphatidylcholine (1-16:1, 2-16:1) [cell envelope] → phosphatidylcholine (1-16:1, 2-16:1) [endoplasmic reticulum membrane]

2710. lysoPC acyltransferase (1-16:1, 2-18:1), mitochondrial membrane
   1-acylglycerophosphocholine (16:1) + oleoyl-CoA → phosphatidylcholine (1-16:1, 2-18:1) + CoA  (mitochondrial membrane)

2711. phosphatidylcholine (1-16:1, 2-18:1) transport, ER membrane-mitochondrial membrane (reversible)
   phosphatidylcholine (1-16:1, 2-18:1) [mitochondrial membrane] → phosphatidylcholine (1-16:1, 2-18:1) [endoplasmic reticulum membrane]

2712. phosphatidylcholine (1-16:1, 2-18:1) transport, ER membrane-lipid particle
   phosphatidylcholine (1-16:1, 2-18:1) [endoplasmic reticulum membrane] → phosphatidylcholine (1-16:1, 2-18:1) [lipid particle]

2713. phosphatidylcholine (1-16:1, 2-18:1) transport, ER membrane-lipid particle (reversible)
   phosphatidylcholine (1-16:1, 2-18:1) [lipid particle] → phosphatidylcholine (1-16:1, 2-18:1) [endoplasmic reticulum membrane]

2714. phosphatidylcholine (1-16:1, 2-18:1) transport, ER membrane-mitochondrial membrane
   phosphatidylcholine (1-16:1, 2-18:1) [endoplasmic reticulum membrane] → phosphatidylcholine (1-16:1, 2-18:1) [mitochondrial membrane]

2715. phosphatidylcholine (1-16:1, 2-18:1) transport, ER membrane-cell envelope
   phosphatidylcholine (1-16:1, 2-18:1) [endoplasmic reticulum membrane] → phosphatidylcholine (1-16:1, 2-18:1) [cell envelope]

2716. phosphatidylcholine (1-16:1, 2-18:1) transport, ER membrane-cell envelope (reversible)
   phosphatidylcholine (1-16:1, 2-18:1) [cell envelope] → phosphatidylcholine (1-16:1, 2-18:1) [endoplasmic reticulum membrane]

2717. lysoPC acyltransferase (1-18:0, 2-16:1), mitochondrial membrane
   1-acylglycerophosphocholine (18:0) + palmitoleoyl-CoA(4-) → phosphatidylcholine (1-18:0, 2-16:1) + CoA  (mitochondrial membrane)

2718. phosphatidylcholine (1-18:0, 2-16:1) transport, ER membrane-mitochondrial membrane (reversible)
   phosphatidylcholine (1-18:0, 2-16:1) [mitochondrial membrane] → phosphatidylcholine (1-18:0, 2-16:1) [endoplasmic reticulum membrane]

2719. phosphatidylcholine (1-18:0, 2-16:1) transport, ER membrane-lipid particle
   phosphatidylcholine (1-18:0, 2-16:1) [endoplasmic reticulum membrane] → phosphatidylcholine (1-18:0, 2-16:1) [lipid particle]

2720. phosphatidylcholine (1-18:0, 2-16:1) transport, ER membrane-lipid particle (reversible)
   phosphatidylcholine (1-18:0, 2-16:1) [lipid particle] → phosphatidylcholine (1-18:0, 2-16:1) [endoplasmic reticulum membrane]

2721. phosphatidylcholine (1-18:0, 2-16:1) transport, ER membrane-mitochondrial membrane
   phosphatidylcholine (1-18:0, 2-16:1) [endoplasmic reticulum membrane] → phosphatidylcholine (1-18:0, 2-16:1) [mitochondrial membrane]

2722. phosphatidylcholine (1-18:0, 2-16:1) transport, ER membrane-cell envelope
   phosphatidylcholine (1-18:0, 2-16:1) [endoplasmic reticulum membrane] → phosphatidylcholine (1-18:0, 2-16:1) [cell envelope]

2723. phosphatidylcholine (1-18:0, 2-16:1) transport, ER membrane-cell envelope (reversible)
   phosphatidylcholine (1-18:0, 2-16:1) [cell envelope] → phosphatidylcholine (1-18:0, 2-16:1) [endoplasmic reticulum membrane]

2724. lysoPC acyltransferase (1-18:0, 2-18:1), mitochondrial membrane
   1-acylglycerophosphocholine (18:0) + oleoyl-CoA → phosphatidylcholine (1-18:0, 2-18:1) + CoA  (mitochondrial membrane)

2725. phosphatidylcholine (1-18:0, 2-18:1) transport, ER membrane-mitochondrial membrane (reversible)
   phosphatidylcholine (1-18:0, 2-18:1) [mitochondrial membrane] → phosphatidylcholine (1-18:0, 2-18:1) [endoplasmic reticulum membrane]

2726. phosphatidylcholine (1-18:0, 2-18:1) transport, ER membrane-lipid particle
   phosphatidylcholine (1-18:0, 2-18:1) [endoplasmic reticulum membrane] → phosphatidylcholine (1-18:0, 2-18:1) [lipid particle]

2727. phosphatidylcholine (1-18:0, 2-18:1) transport, ER membrane-lipid particle (reversible)
   phosphatidylcholine (1-18:0, 2-18:1) [lipid particle] → phosphatidylcholine (1-18:0, 2-18:1) [endoplasmic reticulum membrane]

2728. phosphatidylcholine (1-18:0, 2-18:1) transport, ER membrane-mitochondrial membrane
   phosphatidylcholine (1-18:0, 2-18:1) [endoplasmic reticulum membrane] → phosphatidylcholine (1-18:0, 2-18:1) [mitochondrial membrane]

2729. phosphatidylcholine (1-18:0, 2-18:1) transport, ER membrane-cell envelope
   phosphatidylcholine (1-18:0, 2-18:1) [endoplasmic reticulum membrane] → phosphatidylcholine (1-18:0, 2-18:1) [cell envelope]

2730. phosphatidylcholine (1-18:0, 2-18:1) transport, ER membrane-cell envelope (reversible)
   phosphatidylcholine (1-18:0, 2-18:1) [cell envelope] → phosphatidylcholine (1-18:0, 2-18:1) [endoplasmic reticulum membrane]

2731. lysoPC acyltransferase (1-18:1, 2-16:1), mitochondrial membrane
   1-acylglycerophosphocholine (18:1) + palmitoleoyl-CoA(4-) → phosphatidylcholine (1-18:1, 2-16:1) + CoA  (mitochondrial membrane)

2732. phosphatidylcholine (1-18:1, 2-16:1) transport, ER membrane-mitochondrial membrane (reversible)
   phosphatidylcholine (1-18:1, 2-16:1) [mitochondrial membrane] → phosphatidylcholine (1-18:1, 2-16:1) [endoplasmic reticulum membrane]

2733. phosphatidylcholine (1-18:1, 2-16:1) transport, ER membrane-lipid particle
   phosphatidylcholine (1-18:1, 2-16:1) [endoplasmic reticulum membrane] → phosphatidylcholine (1-18:1, 2-16:1) [lipid particle]

2734. phosphatidylcholine (1-18:1, 2-16:1) transport, ER membrane-lipid particle (reversible)
   phosphatidylcholine (1-18:1, 2-16:1) [lipid particle] → phosphatidylcholine (1-18:1, 2-16:1) [endoplasmic reticulum membrane]

2735. phosphatidylcholine (1-18:1, 2-16:1) transport, ER membrane-mitochondrial membrane
   phosphatidylcholine (1-18:1, 2-16:1) [endoplasmic reticulum membrane] → phosphatidylcholine (1-18:1, 2-16:1) [mitochondrial membrane]

2736. phosphatidylcholine (1-18:1, 2-16:1) transport, ER membrane-cell envelope
   phosphatidylcholine (1-18:1, 2-16:1) [endoplasmic reticulum membrane] → phosphatidylcholine (1-18:1, 2-16:1) [cell envelope]

2737. phosphatidylcholine (1-18:1, 2-16:1) transport, ER membrane-cell envelope (reversible)
   phosphatidylcholine (1-18:1, 2-16:1) [cell envelope] → phosphatidylcholine (1-18:1, 2-16:1) [endoplasmic reticulum membrane]

2738. lysoPC acyltransferase (1-18:1, 2-18:1), mitochondrial membrane
   1-acylglycerophosphocholine (18:1) + oleoyl-CoA → phosphatidylcholine (1-18:1, 2-18:1) + CoA  (mitochondrial membrane)

2739. phosphatidylcholine (1-18:1, 2-18:1) transport, ER membrane-mitochondrial membrane (reversible)
   phosphatidylcholine (1-18:1, 2-18:1) [mitochondrial membrane] → phosphatidylcholine (1-18:1, 2-18:1) [endoplasmic reticulum membrane]

2740. phosphatidylcholine (1-18:1, 2-18:1) transport, ER membrane-lipid particle
   phosphatidylcholine (1-18:1, 2-18:1) [endoplasmic reticulum membrane] → phosphatidylcholine (1-18:1, 2-18:1) [lipid particle]

2741. phosphatidylcholine (1-18:1, 2-18:1) transport, ER membrane-lipid particle (reversible)
   phosphatidylcholine (1-18:1, 2-18:1) [lipid particle] → phosphatidylcholine (1-18:1, 2-18:1) [endoplasmic reticulum membrane]

2742. phosphatidylcholine (1-18:1, 2-18:1) transport, ER membrane-mitochondrial membrane
   phosphatidylcholine (1-18:1, 2-18:1) [endoplasmic reticulum membrane] → phosphatidylcholine (1-18:1, 2-18:1) [mitochondrial membrane]

2743. phosphatidylcholine (1-18:1, 2-18:1) transport, ER membrane-cell envelope
   phosphatidylcholine (1-18:1, 2-18:1) [endoplasmic reticulum membrane] → phosphatidylcholine (1-18:1, 2-18:1) [cell envelope]

2744. phosphatidylcholine (1-18:1, 2-18:1) transport, ER membrane-cell envelope (reversible)
   phosphatidylcholine (1-18:1, 2-18:1) [cell envelope] → phosphatidylcholine (1-18:1, 2-18:1) [endoplasmic reticulum membrane]

2745. malonyl-CoA transport, cytoplasm-ER membrane
   malonyl-CoA [cytoplasm] → malonyl-CoA [endoplasmic reticulum membrane]

2746. malonyl-CoA transport, cytoplasm-ER membrane (reversible)
   malonyl-CoA [endoplasmic reticulum membrane] → malonyl-CoA [cytoplasm]

2747. lauroyl-CoA transport, cytoplasm-ER membrane
   lauroyl-CoA [cytoplasm] → lauroyl-CoA [endoplasmic reticulum membrane]

2748. lauroyl-CoA transport, cytoplasm-ER membrane (reversible)
   lauroyl-CoA [endoplasmic reticulum membrane] → lauroyl-CoA [cytoplasm]

2749. lauroyl-CoA transport, cytoplasm-lipid particle
   lauroyl-CoA [cytoplasm] → lauroyl-CoA [lipid particle]

2750. lauroyl-CoA transport, cytoplasm-lipid particle (reversible)
   lauroyl-CoA [lipid particle] → lauroyl-CoA [cytoplasm]

2751. myristoyl-CoA transport, cytoplasm-ER membrane
   myristoyl-CoA [cytoplasm] → myristoyl-CoA [endoplasmic reticulum membrane]

2752. myristoyl-CoA transport, cytoplasm-ER membrane (reversible)
   myristoyl-CoA [endoplasmic reticulum membrane] → myristoyl-CoA [cytoplasm]

2753. myristoyl-CoA transport, cytoplasm-lipid particle
   myristoyl-CoA [cytoplasm] → myristoyl-CoA [lipid particle]

2754. myristoyl-CoA transport, cytoplasm-lipid particle (reversible)
   myristoyl-CoA [lipid particle] → myristoyl-CoA [cytoplasm]

2755. palmitoleoyl-CoA transport, cytoplasm-ER membrane
   palmitoleoyl-CoA(4-) [cytoplasm] → palmitoleoyl-CoA(4-) [endoplasmic reticulum membrane]

2756. palmitoleoyl-CoA transport, cytoplasm-ER membrane (reversible)
   palmitoleoyl-CoA(4-) [endoplasmic reticulum membrane] → palmitoleoyl-CoA(4-) [cytoplasm]

2757. palmitoleoyl-CoA transport, cytoplasm-lipid particle
   palmitoleoyl-CoA(4-) [cytoplasm] → palmitoleoyl-CoA(4-) [lipid particle]

2758. palmitoleoyl-CoA transport, cytoplasm-lipid particle (reversible)
   palmitoleoyl-CoA(4-) [lipid particle] → palmitoleoyl-CoA(4-) [cytoplasm]

2759. palmitoleoyl-CoA transport, cytoplasm-mitochondrial membrane
   palmitoleoyl-CoA(4-) [cytoplasm] → palmitoleoyl-CoA(4-) [mitochondrial membrane]

2760. palmitoleoyl-CoA transport, cytoplasm-mitochondrial membrane (reversible)
   palmitoleoyl-CoA(4-) [mitochondrial membrane] → palmitoleoyl-CoA(4-) [cytoplasm]

2761. oleoyl-CoA transport, cytoplasm-ER membrane
   oleoyl-CoA [cytoplasm] → oleoyl-CoA [endoplasmic reticulum membrane]

2762. oleoyl-CoA transport, cytoplasm-ER membrane (reversible)
   oleoyl-CoA [endoplasmic reticulum membrane] → oleoyl-CoA [cytoplasm]

2763. oleoyl-CoA transport, cytoplasm-lipid particle
   oleoyl-CoA [cytoplasm] → oleoyl-CoA [lipid particle]

2764. oleoyl-CoA transport, cytoplasm-lipid particle (reversible)
   oleoyl-CoA [lipid particle] → oleoyl-CoA [cytoplasm]

2765. oleoyl-CoA transport, cytoplasm-mitochondrial membrane
   oleoyl-CoA [cytoplasm] → oleoyl-CoA [mitochondrial membrane]

2766. oleoyl-CoA transport, cytoplasm-mitochondrial membrane (reversible)
   oleoyl-CoA [mitochondrial membrane] → oleoyl-CoA [cytoplasm]

2767. icosanoyl-CoA transport, cytoplasm-ER membrane
   icosanoyl-CoA [cytoplasm] → icosanoyl-CoA [endoplasmic reticulum membrane]

2768. icosanoyl-CoA transport, cytoplasm-ER membrane (reversible)
   icosanoyl-CoA [endoplasmic reticulum membrane] → icosanoyl-CoA [cytoplasm]

2769. icosanoyl-CoA transport, cell envelope-cytoplasm (reversible)
   icosanoyl-CoA [cytoplasm] → icosanoyl-CoA [cell envelope]

2770. icosanoyl-CoA transport, cell envelope-cytoplasm
   icosanoyl-CoA [cell envelope] → icosanoyl-CoA [cytoplasm]

2771. CTP transport, cytoplasm-ER membrane
   CTP [cytoplasm] → CTP [endoplasmic reticulum membrane]

2772. CTP transport, cytoplasm-ER membrane (reversible)
   CTP [endoplasmic reticulum membrane] → CTP [cytoplasm]

2773. CDP-ethanolamine transport, cytoplasm-ER membrane
   CDP-ethanolamine [cytoplasm] → CDP-ethanolamine [endoplasmic reticulum membrane]

2774. CDP-ethanolamine transport, cytoplasm-ER membrane (reversible)
   CDP-ethanolamine [endoplasmic reticulum membrane] → CDP-ethanolamine [cytoplasm]

2775. CDP-choline transport, cytoplasm-ER membrane
   CDP-choline [cytoplasm] → CDP-choline [endoplasmic reticulum membrane]

2776. CDP-choline transport, cytoplasm-ER membrane (reversible)
   CDP-choline [endoplasmic reticulum membrane] → CDP-choline [cytoplasm]

2777. 1-phosphatidyl-1D-myo-inositol (1-16:0, 2-16:1) transport, cytoplasm-ER membrane
   1-phosphatidyl-1D-myo-inositol (1-16:0, 2-16:1) [cytoplasm] → 1-phosphatidyl-1D-myo-inositol (1-16:0, 2-16:1) [endoplasmic reticulum membrane]

2778. 1-phosphatidyl-1D-myo-inositol (1-16:0, 2-16:1) transport, ER membrane-Golgi membrane
   1-phosphatidyl-1D-myo-inositol (1-16:0, 2-16:1) [endoplasmic reticulum membrane] → 1-phosphatidyl-1D-myo-inositol (1-16:0, 2-16:1) [Golgi membrane]

2779. 1-phosphatidyl-1D-myo-inositol (1-16:0, 2-16:1) transport, ER membrane-Golgi membrane (reversible)
   1-phosphatidyl-1D-myo-inositol (1-16:0, 2-16:1) [Golgi membrane] → 1-phosphatidyl-1D-myo-inositol (1-16:0, 2-16:1) [endoplasmic reticulum membrane]

2780. 1-phosphatidyl-1D-myo-inositol (1-16:0, 2-16:1) transport, ER membrane-vacuolar membrane
   1-phosphatidyl-1D-myo-inositol (1-16:0, 2-16:1) [endoplasmic reticulum membrane] → 1-phosphatidyl-1D-myo-inositol (1-16:0, 2-16:1) [vacuolar membrane]

2781. 1-phosphatidyl-1D-myo-inositol (1-16:0, 2-16:1) transport, ER membrane-vacuolar membrane (reversible)
   1-phosphatidyl-1D-myo-inositol (1-16:0, 2-16:1) [vacuolar membrane] → 1-phosphatidyl-1D-myo-inositol (1-16:0, 2-16:1) [endoplasmic reticulum membrane]

2782. 1-phosphatidyl-1D-myo-inositol (1-16:0, 2-16:1) transport, ER membrane-cell envelope
   1-phosphatidyl-1D-myo-inositol (1-16:0, 2-16:1) [endoplasmic reticulum membrane] → 1-phosphatidyl-1D-myo-inositol (1-16:0, 2-16:1) [cell envelope]

2783. 1-phosphatidyl-1D-myo-inositol (1-16:0, 2-16:1) transport, ER membrane-cell envelope (reversible)
   1-phosphatidyl-1D-myo-inositol (1-16:0, 2-16:1) [cell envelope] → 1-phosphatidyl-1D-myo-inositol (1-16:0, 2-16:1) [endoplasmic reticulum membrane]

2784. 1-phosphatidyl-1D-myo-inositol (1-16:0, 2-16:1) transport, ER membrane-nucleus
   1-phosphatidyl-1D-myo-inositol (1-16:0, 2-16:1) [endoplasmic reticulum membrane] → 1-phosphatidyl-1D-myo-inositol (1-16:0, 2-16:1) [nucleus]

2785. 1-phosphatidyl-1D-myo-inositol (1-16:0, 2-16:1) transport, ER membrane-nucleus (reversible)
   1-phosphatidyl-1D-myo-inositol (1-16:0, 2-16:1) [nucleus] → 1-phosphatidyl-1D-myo-inositol (1-16:0, 2-16:1) [endoplasmic reticulum membrane]

2786. 1-phosphatidyl-1D-myo-inositol (1-16:0, 2-16:1) transport, cytoplasm-ER membrane (reversible)
   1-phosphatidyl-1D-myo-inositol (1-16:0, 2-16:1) [endoplasmic reticulum membrane] → 1-phosphatidyl-1D-myo-inositol (1-16:0, 2-16:1) [cytoplasm]

2787. 1-phosphatidyl-1D-myo-inositol (1-16:1, 2-16:1) transport, cytoplasm-ER membrane
   1-phosphatidyl-1D-myo-inositol (1-16:1, 2-16:1) [cytoplasm] → 1-phosphatidyl-1D-myo-inositol (1-16:1, 2-16:1) [endoplasmic reticulum membrane]

2788. 1-phosphatidyl-1D-myo-inositol (1-16:1, 2-16:1) transport, ER membrane-Golgi membrane
   1-phosphatidyl-1D-myo-inositol (1-16:1, 2-16:1) [endoplasmic reticulum membrane] → 1-phosphatidyl-1D-myo-inositol (1-16:1, 2-16:1) [Golgi membrane]

2789. 1-phosphatidyl-1D-myo-inositol (1-16:1, 2-16:1) transport, ER membrane-Golgi membrane (reversible)
   1-phosphatidyl-1D-myo-inositol (1-16:1, 2-16:1) [Golgi membrane] → 1-phosphatidyl-1D-myo-inositol (1-16:1, 2-16:1) [endoplasmic reticulum membrane]

2790. 1-phosphatidyl-1D-myo-inositol (1-16:1, 2-16:1) transport, ER membrane-vacuolar membrane
   1-phosphatidyl-1D-myo-inositol (1-16:1, 2-16:1) [endoplasmic reticulum membrane] → 1-phosphatidyl-1D-myo-inositol (1-16:1, 2-16:1) [vacuolar membrane]

2791. 1-phosphatidyl-1D-myo-inositol (1-16:1, 2-16:1) transport, ER membrane-vacuolar membrane (reversible)
   1-phosphatidyl-1D-myo-inositol (1-16:1, 2-16:1) [vacuolar membrane] → 1-phosphatidyl-1D-myo-inositol (1-16:1, 2-16:1) [endoplasmic reticulum membrane]

2792. 1-phosphatidyl-1D-myo-inositol (1-16:1, 2-16:1) transport, ER membrane-cell envelope
   1-phosphatidyl-1D-myo-inositol (1-16:1, 2-16:1) [endoplasmic reticulum membrane] → 1-phosphatidyl-1D-myo-inositol (1-16:1, 2-16:1) [cell envelope]

2793. 1-phosphatidyl-1D-myo-inositol (1-16:1, 2-16:1) transport, ER membrane-cell envelope (reversible)
   1-phosphatidyl-1D-myo-inositol (1-16:1, 2-16:1) [cell envelope] → 1-phosphatidyl-1D-myo-inositol (1-16:1, 2-16:1) [endoplasmic reticulum membrane]

2794. 1-phosphatidyl-1D-myo-inositol (1-16:1, 2-16:1) transport, ER membrane-nucleus
   1-phosphatidyl-1D-myo-inositol (1-16:1, 2-16:1) [endoplasmic reticulum membrane] → 1-phosphatidyl-1D-myo-inositol (1-16:1, 2-16:1) [nucleus]

2795. 1-phosphatidyl-1D-myo-inositol (1-16:1, 2-16:1) transport, ER membrane-nucleus (reversible)
   1-phosphatidyl-1D-myo-inositol (1-16:1, 2-16:1) [nucleus] → 1-phosphatidyl-1D-myo-inositol (1-16:1, 2-16:1) [endoplasmic reticulum membrane]

2796. 1-phosphatidyl-1D-myo-inositol (1-16:1, 2-16:1) transport, cytoplasm-ER membrane (reversible)
   1-phosphatidyl-1D-myo-inositol (1-16:1, 2-16:1) [endoplasmic reticulum membrane] → 1-phosphatidyl-1D-myo-inositol (1-16:1, 2-16:1) [cytoplasm]

2797. 1-phosphatidyl-1D-myo-inositol (1-18:1, 2-16:1) transport, cytoplasm-ER membrane
   1-phosphatidyl-1D-myo-inositol (1-18:1, 2-16:1) [cytoplasm] → 1-phosphatidyl-1D-myo-inositol (1-18:1, 2-16:1) [endoplasmic reticulum membrane]

2798. 1-phosphatidyl-1D-myo-inositol (1-18:1, 2-16:1) transport, ER membrane-Golgi membrane
   1-phosphatidyl-1D-myo-inositol (1-18:1, 2-16:1) [endoplasmic reticulum membrane] → 1-phosphatidyl-1D-myo-inositol (1-18:1, 2-16:1) [Golgi membrane]

2799. 1-phosphatidyl-1D-myo-inositol (1-18:1, 2-16:1) transport, ER membrane-Golgi membrane (reversible)
   1-phosphatidyl-1D-myo-inositol (1-18:1, 2-16:1) [Golgi membrane] → 1-phosphatidyl-1D-myo-inositol (1-18:1, 2-16:1) [endoplasmic reticulum membrane]

2800. 1-phosphatidyl-1D-myo-inositol (1-18:1, 2-16:1) transport, ER membrane-vacuolar membrane
   1-phosphatidyl-1D-myo-inositol (1-18:1, 2-16:1) [endoplasmic reticulum membrane] → 1-phosphatidyl-1D-myo-inositol (1-18:1, 2-16:1) [vacuolar membrane]

2801. 1-phosphatidyl-1D-myo-inositol (1-18:1, 2-16:1) transport, ER membrane-vacuolar membrane (reversible)
   1-phosphatidyl-1D-myo-inositol (1-18:1, 2-16:1) [vacuolar membrane] → 1-phosphatidyl-1D-myo-inositol (1-18:1, 2-16:1) [endoplasmic reticulum membrane]

2802. 1-phosphatidyl-1D-myo-inositol (1-18:1, 2-16:1) transport, ER membrane-cell envelope
   1-phosphatidyl-1D-myo-inositol (1-18:1, 2-16:1) [endoplasmic reticulum membrane] → 1-phosphatidyl-1D-myo-inositol (1-18:1, 2-16:1) [cell envelope]

2803. 1-phosphatidyl-1D-myo-inositol (1-18:1, 2-16:1) transport, ER membrane-cell envelope (reversible)
   1-phosphatidyl-1D-myo-inositol (1-18:1, 2-16:1) [cell envelope] → 1-phosphatidyl-1D-myo-inositol (1-18:1, 2-16:1) [endoplasmic reticulum membrane]

2804. 1-phosphatidyl-1D-myo-inositol (1-18:1, 2-16:1) transport, ER membrane-nucleus
   1-phosphatidyl-1D-myo-inositol (1-18:1, 2-16:1) [endoplasmic reticulum membrane] → 1-phosphatidyl-1D-myo-inositol (1-18:1, 2-16:1) [nucleus]

2805. 1-phosphatidyl-1D-myo-inositol (1-18:1, 2-16:1) transport, ER membrane-nucleus (reversible)
   1-phosphatidyl-1D-myo-inositol (1-18:1, 2-16:1) [nucleus] → 1-phosphatidyl-1D-myo-inositol (1-18:1, 2-16:1) [endoplasmic reticulum membrane]

2806. 1-phosphatidyl-1D-myo-inositol (1-18:1, 2-16:1) transport, cytoplasm-ER membrane (reversible)
   1-phosphatidyl-1D-myo-inositol (1-18:1, 2-16:1) [endoplasmic reticulum membrane] → 1-phosphatidyl-1D-myo-inositol (1-18:1, 2-16:1) [cytoplasm]

2807. 1-phosphatidyl-1D-myo-inositol (1-16:0, 2-18:1) transport, cytoplasm-ER membrane
   1-phosphatidyl-1D-myo-inositol (1-16:0, 2-18:1) [cytoplasm] → 1-phosphatidyl-1D-myo-inositol (1-16:0, 2-18:1) [endoplasmic reticulum membrane]

2808. 1-phosphatidyl-1D-myo-inositol (1-16:0, 2-18:1) transport, ER membrane-Golgi membrane
   1-phosphatidyl-1D-myo-inositol (1-16:0, 2-18:1) [endoplasmic reticulum membrane] → 1-phosphatidyl-1D-myo-inositol (1-16:0, 2-18:1) [Golgi membrane]

2809. 1-phosphatidyl-1D-myo-inositol (1-16:0, 2-18:1) transport, ER membrane-Golgi membrane (reversible)
   1-phosphatidyl-1D-myo-inositol (1-16:0, 2-18:1) [Golgi membrane] → 1-phosphatidyl-1D-myo-inositol (1-16:0, 2-18:1) [endoplasmic reticulum membrane]

2810. 1-phosphatidyl-1D-myo-inositol (1-16:0, 2-18:1) transport, ER membrane-vacuolar membrane
   1-phosphatidyl-1D-myo-inositol (1-16:0, 2-18:1) [endoplasmic reticulum membrane] → 1-phosphatidyl-1D-myo-inositol (1-16:0, 2-18:1) [vacuolar membrane]

2811. 1-phosphatidyl-1D-myo-inositol (1-16:0, 2-18:1) transport, ER membrane-vacuolar membrane (reversible)
   1-phosphatidyl-1D-myo-inositol (1-16:0, 2-18:1) [vacuolar membrane] → 1-phosphatidyl-1D-myo-inositol (1-16:0, 2-18:1) [endoplasmic reticulum membrane]

2812. 1-phosphatidyl-1D-myo-inositol (1-16:0, 2-18:1) transport, ER membrane-cell envelope
   1-phosphatidyl-1D-myo-inositol (1-16:0, 2-18:1) [endoplasmic reticulum membrane] → 1-phosphatidyl-1D-myo-inositol (1-16:0, 2-18:1) [cell envelope]

2813. 1-phosphatidyl-1D-myo-inositol (1-16:0, 2-18:1) transport, ER membrane-cell envelope (reversible)
   1-phosphatidyl-1D-myo-inositol (1-16:0, 2-18:1) [cell envelope] → 1-phosphatidyl-1D-myo-inositol (1-16:0, 2-18:1) [endoplasmic reticulum membrane]